Path2Models BMID000000141058: Biosynthesis of ansamycins
Organism: Burkholderia glumae (strain BGR1)
1 reaction and 2 genes.
The model assigns no subsystems; reactions are grouped by the KEGG pathway of their KEGG reaction, so a group may be only a fragment of its pathway. Arrows are two-way because the pipeline did not curate directions.

1. sedoheptulose-7-phosphate:D-glyceraldehyde-3-phosphate glycolaldehydetransferase (MNXR60191_i), EC 2.2.1.-, 2.2.1.1
   sedoheptulose 7-phosphate(2-) + 1-deoxy-1-imino-D-erythrose 4-phosphate <=> 3-amino-3-deoxy-D-fructose 6-phosphate + D-ribose 5-phosphate  (intracellular)
   Genes: bglu_1g05350 or bglu_2g10740
   KEGG R06590

Genes: bglu_1g05350, bglu_2g10740